MapMan bin: Vesicle trafficking > endocytic trafficking > ESCRT-mediated sorting > ESCRT-III complex > component VPS2/CHMP2
Species: Triticum dicoccoides
Database: MapMan bin assignment (PLAZA 5.0)
Identifier: 22.4.1.3.3
Parent bin: Vesicle trafficking > endocytic trafficking > ESCRT-mediated sorting > ESCRT-III complex

Genes assigned to this bin (6):
LOC119268902 LOC119286076 LOC119295726 LOC119303035 LOC119321290 TRIDC5BG059030
